MapMan bin: DNA damage response > photoreactivation
Species: Oryza sativa Kitaake
Database: MapMan bin assignment (PLAZA 5.0)
Identifier: 14.9
Parent bin: DNA damage response
Child terms with annotated genes: DNA damage response > photoreactivation > 6-4-type photolyase (UVR3) (1); DNA damage response > photoreactivation > class II photolyase (PHR1) (1)

DNA damage response > photoreactivation > 6-4-type photolyase (UVR3) (1):
OsKitaake02g081600

DNA damage response > photoreactivation > class II photolyase (PHR1) (1):
- OsKitaake10g035600
